Spermidine biosynthesis in Nitratireductor aquibiodomus

Class: Amine and polyamine biosynthesis. Proteins placed by automatic annotation (unreviewed entries).

Sub-pathway: spermidine from putrescine
Step 1 of 1: spermidine synthase (EC 2.5.1.16). Genes: speE (SAMN05216452_0397, A0A1H4IQC2)
  S-adenosyl 3-(methylsulfanyl)propylamine + putrescine = S-methyl-5'-thioadenosine + spermidine + H(+) [RHEA:12721]
